A KEGG organism pathway
Organism: Magallana angulata (Portugese oyster) (Eukaryotes > Animals > other Protostomes > Mollusks)
Projected from a reference pathway through KEGG orthologs, so not all of it need apply to this organism.

## Reaction sequence 1 (genes listed for only part of it)
(1) UDP-glucose <=> UDP-glucuronate. UDP-glucose + H2O + 2 NAD+ <=> UDP-glucuronate + 2 NADH + 2 H+ (R00286, EC 1.1.1.22). Catalysed by UDPglucose 6-dehydrogenase: 128192534.
(2) UDP-glucuronate <=> beta-D-Glucuronoside. Reaction R01383. No gene is listed for this step.
(3) beta-D-Glucuronoside => D-Glucuronate. H2O + beta-D-Glucuronoside <=> D-Glucuronate + Alcohol (R01478, EC 3.2.1.31). Catalysed by beta-glucuronidase: 128188162.
(4) D-Glucuronate <=> L-Gulonate. Reaction R01481. No gene is listed for this step.
(5) L-Gulonate <=> 3-Dehydro-L-gulonate. L-Gulonate + NAD+ <=> 3-Dehydro-L-gulonate + NADH + H+ (R02640, EC 1.1.1.45). Catalysed by L-gulonate 3-dehydrogenase: 128184312, 128185658.
(6) 3-Dehydro-L-gulonate <=> L-Xylulose. Reaction R01905. No gene is listed for this step.
(7) L-Xylulose <=> Xylitol. Xylitol + NADP+ <=> L-Xylulose + NADPH + H+ (R01904, EC 1.1.1.10). Catalysed by L-xylulose reductase: 128168140.
(8) Xylitol <=> D-Xylulose. Xylitol + NAD+ <=> D-Xylulose + NADH + H+ (R01896, EC 1.1.1.14). Catalysed by L-iditol 2-dehydrogenase: 128176703, 128184342, 128168777, 128175073.
(9) D-Xylulose <=> D-Xylulose 5-phosphate. ATP + D-Xylulose <=> ADP + D-Xylulose 5-phosphate (R01639, EC 2.7.1.17). Catalysed by xylulokinase: 128181871.

## Further reactions
* D-Glucose 1-phosphate => UDP-glucose. UTP + D-Glucose 1-phosphate <=> Diphosphate + UDP-glucose (R00289, EC 2.7.7.9). Catalysed by UTP--glucose-1-phosphate uridylyltransferase: 128177087.
* Xylitol <=> D-Xylose. Xylitol + NADP+ <=> D-Xylose + NADPH + H+ (R01431, EC 1.1.1.21). Catalysed by aldehyde reductase: 128159737, 128155679.
* D-Xylose => D-Xylonolactone. D-Xylose + NADP+ <=> D-Xylonolactone + NADPH + H+ (R01430, EC 1.1.1.179). Catalysed by dihydrodiol dehydrogenase / D-xylose 1-dehydrogenase (NADP): 128180732, 128180734, 128180735, 128180736.
* D-Xylose <=> D-Xylulose (R01432, EC 5.3.1.5). Catalysed by xylose isomerase: 128166266.
* D-Ribulose 5-phosphate <=> D-Xylulose 5-phosphate (R01529, EC 5.1.3.1). Catalysed by ribulose-phosphate 3-epimerase: 128185020.
* D-Ribulose <=> D-Ribulose 5-phosphate. ATP + D-Ribulose <=> ADP + D-Ribulose 5-phosphate (R01526, EC 2.7.1.47). Catalysed by D-ribulokinase: 128183387.
* L-Arabitol <=> L-Arabinose. L-Arabitol + NAD+ <=> L-Arabinose + NADH + H+ (R01758, EC 1.1.1.21). Catalysed by aldehyde reductase: 128159737, 128155679.
* L-Arabitol <=> L-Arabinose. L-Arabitol + NADP+ <=> L-Arabinose + NADPH + H+ (R01759, EC 1.1.1.21). Catalysed by aldehyde reductase: 128159737, 128155679.
* D-Ribitol 5-phosphate <=> CDP-ribitol. CTP + D-Ribitol 5-phosphate <=> Diphosphate + CDP-ribitol (R02921, EC 2.7.7.40). Catalysed by D-ribitol-5-phosphate cytidylyltransferase: 128176218.

Name of this pathway: Pentose and glucuronate interconversions - Magallana angulata (Portugese oyster)
KEGG pathway canu00040
Class: Metabolism > Carbohydrate metabolism
